Pentose phosphate pathway in Serratia marcescens subsp marcescens Db11
Subsystem of AGORA2 Serratia marcescens subsp marcescens Db11, a genome-scale metabolic model of Serratia marcescens subsp marcescens Db11, version 2.01. It holds 35 reactions and 46 genes.

1. 5-dehydro-D-gluconate reductase, EC 1.1.1.69
   5-Dehydro-D-gluconate + H+ + NADPH <=> D-gluconate + NADP+  (cytosol)
   Genes: g.245248.CDS.2691

2. gluconate 2-dehydrogenase (acceptor), EC 1.1.99.3
   FAD + D-gluconate => 2-Dehydro-D-gluconate + FADH2  (cytosol)
   Genes: (g.245248.CDS.1215 or g.245248.CDS.1147) or (g.245248.CDS.1479 or g.245248.CDS.1864) or (g.245248.CDS.1695 or g.245248.CDS.1974)

3. D-Glucono-1,5-lactone lactonohydrolase, EC 3.1.1.17
   Gluconolactone + H2O <=> D-gluconate + H+  (cytosol)
   Genes: 615.1.peg.2391

4. gluconokinase, EC 2.7.1.12
   ATP + D-gluconate => 6-Phospho-D-gluconate + ADP + H+  (cytosol)
   Genes: (g.245248.CDS.3670 or g.245248.CDS.3431) or (g.245248.CDS.3431 or g.245248.CDS.3670)

5. 6-phosphogluconate dehydratase, EC 4.2.1.12
   6-Phospho-D-gluconate => 2-Dehydro-3-deoxy-D-gluconate 6-phosphate + H2O  (cytosol)
   Genes: 615.1.peg.1894

6. 2-dehydro-3-deoxy-phosphogluconate aldolase, EC 4.1.2.14
   2-Dehydro-3-deoxy-D-gluconate 6-phosphate => Glyceraldehyde 3-phosphate + Pyruvate  (cytosol)

7. 2-Deoxy-D-ribose-5-phosphate acetaldehyde-lyase, EC 4.1.2.4
   2-deoxy-D-ribose 5-phosphate(2-) <=> Acetaldehyde + Glyceraldehyde 3-phosphate  (cytosol)
   Genes: g.245248.CDS.4686 or g.245248.CDS.896

8. Transaldolase, EC 2.2.1.2
   Glyceraldehyde 3-phosphate + Sedoheptulose 7-phosphate <=> D-Erythrose 4-phosphate + D-Fructose 6-phosphate  (cytosol)
   Genes: 615.1.peg.2938 or 615.1.peg.4128 or 615.1.peg.868

9. Sedoheptulose 1,7-bisphosphate D-glyceraldehyde-3-phosphate-lyase, EC 4.1.2.13
   Sedoheptulose 1,7-bisphosphate <=> Dihydroxyacetone phosphate + D-Erythrose 4-phosphate  (cytosol)
   Genes: g.245248.CDS.3197 or g.245248.CDS.2327

10. Transketolase, EC 2.2.1.1
   D-Erythrose 4-phosphate + D-xylulose 5-phosphate(2-) <=> D-Fructose 6-phosphate + Glyceraldehyde 3-phosphate  (cytosol)
   Genes: 615.1.peg.2351 or 615.1.peg.2936 or 615.1.peg.3145 or 615.1.peg.3146 or 615.1.peg.887 or 615.1.peg.888

11. Transketolase, EC 2.2.1.1
   alpha-D-Ribose 5-phosphate + D-xylulose 5-phosphate(2-) <=> Glyceraldehyde 3-phosphate + Sedoheptulose 7-phosphate  (cytosol)
   Genes: 615.1.peg.2351 or 615.1.peg.2936 or 615.1.peg.3145 or 615.1.peg.3146 or 615.1.peg.887 or 615.1.peg.888

12. ATPSedoheptulose 7-phosphate 1-phosphotransferase, EC 2.7.1.11
   ATP + Sedoheptulose 7-phosphate => ADP + H+ + Sedoheptulose 1,7-bisphosphate  (cytosol)
   Genes: g.245248.CDS.4431

13. Phosphogluconate Dehydrogenase, EC 1.1.1.351, 1.1.1.44
   6-Phospho-D-gluconate + NADP+ => CO2 + NADPH + D-ribulose 5-phosphate(2-)  (cytosol)
   Genes: 615.1.peg.4817

14. Ribulose 5-Phosphate 3-Epimerase, EC 5.1.3.1
   D-ribulose 5-phosphate(2-) <=> D-xylulose 5-phosphate(2-)  (cytosol)
   Genes: g.245248.CDS.3115

15. Ribose-5-Phosphate Isomerase, EC 5.3.1.6
   alpha-D-Ribose 5-phosphate <=> D-ribulose 5-phosphate(2-)  (cytosol)
   Genes: 615.1.peg.2401 or 615.1.peg.2940

16. phosphogluconate dehydrogenase, NAD-dependent
   6-Phospho-D-gluconate + NAD+ => CO2 + NADH + D-ribulose 5-phosphate(2-)  (cytosol)
   Genes: g.245248.CDS.757

17. Deoxyribokinase, EC 2.7.1.15
   ATP + 2-deoxy-D-ribose => 2-deoxy-D-ribose 5-phosphate(2-) + ADP + H+  (cytosol)
   Genes: g.245248.CDS.3746 or g.245248.CDS.3471 or g.245248.CDS.4552

18. 2-Deoxy-D-Ribose 1-Phosphate 1, 5-Phosphomutase Ec:5.4.2.7
   2-Deoxy-D-ribose 1-phosphate <=> 2-deoxy-D-ribose 5-phosphate(2-)  (cytosol)
   Genes: g.245248.CDS.4531

19. beta-D-Glucose-6-phosphateNADP+ 1-oxoreductase, EC 1.1.1.49
   beta-D-glucose 6-phosphate + NADP+ <=> 6-phospho-D-glucono-1,5-lactone + H+ + NADPH  (cytosol)
   Genes: 615.1.peg.1030

20. 6-Phosphogluconolactonase, EC 3.1.1.31
   6-phospho-D-glucono-1,5-lactone + H2O => 6-Phospho-D-gluconate + H+  (cytosol)
   Genes: 615.1.peg.5204

21. glucose 6-phosphate dehydrogenase
   D-Glucose 6-phosphate + NADP+ => 6-phospho-D-glucono-1,5-lactone + H+ + NADPH  (cytosol)
   Genes: 615.1.peg.1030

22. Glucose dehydrogenase (ubiquinone-8 as acceptor), periplasmatic
   D-glucose [periplasm] + H2O [periplasm] + Ubiquinone-8 [cytosol] => D-gluconate [periplasm] + H+ [periplasm] + Ubiquinol-8 [cytosol]

23. beta-D-Glucose:NAD+ 1-oxoreductase, EC 1.1.1.47
   beta D-glucose + NAD+ <=> Gluconolactone + H+ + NADH  (cytosol)
   Genes: 615.1.peg.3968 or 615.1.peg.5012

24. beta-D-Glucose:NADP+ 1-oxoreductase, EC 1.1.1.47
   beta D-glucose + NADP+ <=> Gluconolactone + H+ + NADPH  (cytosol)
   Genes: 615.1.peg.3968 or 615.1.peg.5012

25. beta-D-Glucose:quinone 1-oxoreductase (menaquinone), irreversible
   beta D-glucose + Menaquinone 8 => Gluconolactone + Menaquinol 8  (cytosol)
   Genes: 615.1.peg.1427

26. beta-D-Glucose:quinone 1-oxoreductase (ubiquinone), irreversible
   beta D-glucose + Ubiquinone-8 => Gluconolactone + Ubiquinol-8  (cytosol)
   Genes: 615.1.peg.1427

27. L-idonate 5-dehydrogenase, EC 1.1.1.264
   5-Dehydro-D-gluconate + H+ + NADH <=> L-Idonate + NAD+  (cytosol)
   Genes: g.245248.CDS.2391 or g.245248.CDS.2391

28. L-indonate 5-dehydrogenase (NADP), EC 1.1.1.264
   5-Dehydro-D-gluconate + H+ + NADPH => L-Idonate + NADP+  (cytosol)
   Genes: g.245248.CDS.2391 or g.245248.CDS.2391

29. Phosphopentomutase, EC 5.4.2.-, 5.4.2.2, 5.4.2.7
   alpha-D-Ribose 1-phosphate <=> alpha-D-Ribose 5-phosphate  (cytosol)
   Genes: g.245248.CDS.4531

30. Phosphoribosylpyrophosphate Synthetase, EC 2.7.6.1
   ATP + alpha-D-Ribose 5-phosphate <=> AMP + H+ + 5-Phospho-alpha-D-ribose 1-diphosphate  (cytosol)
   Genes: g.245248.CDS.1618

31. Ribokinase, EC 2.7.1.15
   ATP + D-ribose => ADP + H+ + alpha-D-Ribose 5-phosphate  (cytosol)
   Genes: g.245248.CDS.3471 or g.245248.CDS.3746 or g.245248.CDS.4552

32. D-Ribulokinase, EC 2.7.1.47
   ATP + D-ribulose => ADP + H+ + D-ribulose 5-phosphate(2-)  (cytosol)
   Genes: g.245248.CDS.3755 or g.245248.CDS.2203

33. L-ribulokinase (L-ribulose), EC 2.7.1.16
   ATP + L-Ribulose => ADP + H+ + L-Ribulose 5-phosphate  (cytosol)

34. Xylitol Dehydrogenase (D-Xyulose-Forming), EC 1.1.1.9
   NAD+ + xylitol <=> H+ + NADH + D-xylulose  (cytosol)
   Genes: g.245248.CDS.1086 or g.245248.CDS.2884

35. Xylulokinase, EC 2.7.1.17
   ATP + D-xylulose => ADP + H+ + D-xylulose 5-phosphate(2-)  (cytosol)
   Genes: g.245248.CDS.1207

Genes: g.245248.CDS.2691, g.245248.CDS.1215, g.245248.CDS.1147, g.245248.CDS.1479, g.245248.CDS.1864, g.245248.CDS.1695, g.245248.CDS.1974, g.245248.CDS.3746, g.245248.CDS.3471, g.245248.CDS.4552, g.245248.CDS.4686, g.245248.CDS.896, 615.1.peg.1894, g.245248.CDS.3197, g.245248.CDS.2327, 615.1.peg.2391, 615.1.peg.1030, 615.1.peg.4817, g.245248.CDS.757, g.245248.CDS.3670, g.245248.CDS.3431, 615.1.peg.3968, 615.1.peg.5012, 615.1.peg.1427, g.245248.CDS.2391, g.245248.CDS.4431, 615.1.peg.5204, g.245248.CDS.4531, g.245248.CDS.1618, g.245248.CDS.3755, g.245248.CDS.2203, g.245248.CDS.3115, 615.1.peg.2401, 615.1.peg.2940, 615.1.peg.2938, 615.1.peg.4128, 615.1.peg.868, 615.1.peg.2351, 615.1.peg.2936, 615.1.peg.3145, 615.1.peg.3146, 615.1.peg.887, 615.1.peg.888, g.245248.CDS.1207, g.245248.CDS.1086, g.245248.CDS.2884